# Predicted complex ARHGAP21-IQGAP1-MTFR1
Organism: Homo sapiens
Complex Portal accession: CPX-17606

Components:
- IQGAP1 (Ras GTPase-activating-like protein IQGAP1, UniProt P46940)
- MTFR1 (Mitochondrial fission regulator 1, UniProt Q15390)
- ARHGAP21 (Rho GTPase-activating protein 21, UniProt Q5T5U3)

hu.MAP: huMAP3_06445.1
Evidence: machine learning method evidence used in automatic assertion (ECO:0008004)